A KEGG organism pathway
Organism: Rhodobacter xanthinilyticus (Prokaryotes > Bacteria > Alphaproteobacteria > Rhodobacter)
Derived from the reference map by orthology, which does not show that the pathway is active here.

## Reactions
L-Tyrosine <=> 3-(4-Hydroxyphenyl)pyruvate. L-Tyrosine + 2-Oxoglutarate <=> 3-(4-Hydroxyphenyl)pyruvate + L-Glutamate (R00734, EC 2.6.1.1, 2.6.1.9). Catalysed by aspartate aminotransferase: LPB142_02495, LPB142_05265; aspartate aminotransferase: LPB142_16645; histidinol-phosphate aminotransferase: LPB142_05115, LPB142_15220.
Prephenate => 3-(4-Hydroxyphenyl)pyruvate. Prephenate + NAD+ <=> 3-(4-Hydroxyphenyl)pyruvate + CO2 + NADH + H+ (R01728, EC 1.3.1.12). Catalysed by cyclohexadieny/prephenate dehydrogenase: LPB142_05120.

## Compounds on the reference map, across all species
L-Tyrosine; L-Proline; Prephenate; 3-(4-Hydroxyphenyl)pyruvate; Coumermycin A1; Novobiocin; Clorobiocin; 3-Dimethylallyl-4-hydroxyphenylpyruvate; 3-Dimethylallyl-4-hydroxymandelic acid; 3-Dimethylallyl-4-hydroxybenzoate; 3-Dimethylallyl-4-hydroxybenzaldehyde; 3-Dimethylallyl-beta-hydroxy-L-tyrosyl-[pcp]; L-Tyrosyl-[pcp]; beta-Hydroxy-L-tyrosyl-[pcp]; beta-Keto-L-tyrosyl-[pcp]; 2-Hydroxy-beta-keto-L-tyrosyl-[pcp]; 3-Amino-4,7-dihydroxycoumarin; 3-Amino-4,7-dihydroxy-8-chlorocoumarin; L-Prolyl-[pcp]; Chlorobiocic acid; Novclobiocin 105; Novclobiocin 104; Novobiocic acid; Demethyldecarbamoylnovobiocin; Decarbamoylnovobiocin; 3-Methylpyrrole-2,4-dicarboxylic acid; Coumermic acid; Coumermycin D; dTDP-5-dimethyl-L-lyxose; Pyrrole-2-carbonyl-[pcp]; 8-Demethylnovobiocic acid; 5-[[(4,7-Dihydroxy-2-oxo-2H-1-benzopyran-3-yl)amino]carbonyl]-4-methyl-1H-pyrrole-3-carboxylate

This pathway is Novobiocin biosynthesis - Rhodobacter xanthinilyticus.
KEGG pathway rhp00401
Class: Metabolism > Biosynthesis of other secondary metabolites

## Related pathways
Arginine and proline metabolism; Phenylalanine, tyrosine and tryptophan biosynthesis; Polyketide sugar unit biosynthesis
